AGORA2 Fusobacterium nucleatum subsp vincentii 3 1 36A2: Heme synthesis
Organism: Fusobacterium nucleatum subsp vincentii 3 1 36A2
4 reactions and 4 genes.

reaction | equation | compartment | EC | gene rule | PMID
G1SAT: glutamate-1-semialdehyde aminotransferase | L-Glutamate 1-semialdehyde <-> 5-Amino-4-oxopentanoate | cytosol | 5.4.3.8 | 68766.4.peg.723 | -
PPBNGS: Porphobilinogen Synthase | 2 5-Amino-4-oxopentanoate -> 2 H2O + H+ + Porphobilinogen | cytosol | 4.2.1.24 | 68766.4.peg.654 | -
HMBS: Hydroxymethylbilane Synthase | H2O + 4 Porphobilinogen -> Hydroxymethylbilane + 4 Ammonium | cytosol | 2.5.1.61, 4.3.1.8 | 68766.4.peg.1280 | -
UPP3S: Uroporphyrinogen-Iii Synthase | Hydroxymethylbilane -> H2O + Uroporphyrinogen III | cytosol | 4.2.1.75 | 68766.4.peg.1281 | -

Genes: 68766.4.peg.723, 68766.4.peg.1280, 68766.4.peg.654, 68766.4.peg.1281